Gluconeogenesis in Galbibacter orientalis DSM 19592

Class: Carbohydrate biosynthesis. Proteins placed by automatic annotation (unreviewed entries).

Member: glucose-6-phosphate isomerase (EC 5.3.1.9). Genes: pgi (JoomaDRAFT_0998, I3C326)
  alpha-D-glucose 6-phosphate = beta-D-fructose 6-phosphate [RHEA:11816]
Member: triose-phosphate isomerase (EC 5.3.1.1). Genes: tpiA (JoomaDRAFT_2686, I3C7R4)
  D-glyceraldehyde 3-phosphate = dihydroxyacetone phosphate [RHEA:18585]
Member: phosphoenolpyruvate carboxykinase (ATP) (EC 4.1.1.49). Genes: pckA (JoomaDRAFT_1285, I3C3V8)
  oxaloacetate + ATP = phosphoenolpyruvate + ADP + CO2 [RHEA:18617]
